XMP biosynthesis via de novo pathway in Erythrobacter insulae

Class: Purine metabolism. Proteins placed by automatic annotation (unreviewed entries).

Sub-pathway: XMP from IMP
Step 1 of 1: IMP dehydrogenase (EC 1.1.1.205). Genes: guaB (FGU71_11780, A0A547PFE3)
  IMP + NAD(+) + H2O = XMP + NADH + H(+) [RHEA:11708]
